Organism: Pseudoduganella dura. Proteins placed by automatic annotation (unreviewed entries).

Sub-pathway: S-adenosylmethioninamine from S-adenosyl-L-methionine
Step 1 of 1: adenosylmethionine decarboxylase (EC 4.1.1.50). Genes: speD (GJV26_13260, A0A6I3XJQ1)
  S-adenosyl-L-methionine + H(+) = S-adenosyl 3-(methylsulfanyl)propylamine + CO2 [RHEA:15981]

Pathway: S-adenosylmethioninamine biosynthesis (amine and polyamine biosynthesis) in Pseudoduganella dura.
